Organism: Chenopodium quinoa
Source: MapMan bin assignment (PLAZA 5.0)

Genes assigned to this bin (2):
- LOC110700326 (protein NBR1 homolog)
- LOC110727576 (protein NBR1 homolog)

MapMan bin: Protein homeostasis > autophagy > phagophore expansion > ATG8-binding cargo receptor activities > cargo receptor protein (NBR1)
Identifier: 19.3.3.1.2
Parent bin: Protein homeostasis > autophagy > phagophore expansion > ATG8-binding cargo receptor activities
